One subsystem of phaeogem Pelvetia canaliculata, a genome-scale metabolic model of Pelvetia canaliculata: 4 reactions and 15 genes.

reaction | equation | compartment | EC | gene rule | PMID
chitin amidohydrolase | chitin + H2O → chitosan + acetate | cytosol | - | P_canaliculata_contig147362_5987_1 | -
Acetate:CoA ligase (AMP-forming) | coenzyme A + acetate + ATP ⇌ acetyl-CoA + diphosphate + AMP | cytosol | - | (P_canaliculata_contig28655_13105_1) or (P_canaliculata_contig2313_11256_1) or (P_canaliculata_contig5587_18568_1) or (P_canaliculata_contig4470_16763_1 and P_canaliculata_contig6_19247_1) or (P_canaliculata_contig520_18048_1) or (P_canaliculata_contig2505_11953_1) or (P_canaliculata_contig139_5010_1) | -
L-Malate glyoxylate-lyase (CoA-acetylating) | acetyl-CoA + H2O + glyoxylate → H+ + (S)-malate + coenzyme A | cytosol | - | P_canaliculata_contig40149_15823_1 | -
(S)-Malate:NADP+ oxidoreductase(oxaloacetate-decarboxylating) | (S)-malate + NAD+ → NADH + pyruvate + CO2 | cytosol | - | (P_canaliculata_contig12547_3334_1) or (P_canaliculata_contig16406_7843_1) or (P_canaliculata_contig6777_20212_1) or (P_canaliculata_contig1513_6461_1) or (P_canaliculata_contig3635_15031_1) | -

Genes: P_canaliculata_contig12547_3334_1, P_canaliculata_contig16406_7843_1, P_canaliculata_contig6777_20212_1, P_canaliculata_contig1513_6461_1, P_canaliculata_contig3635_15031_1, P_canaliculata_contig28655_13105_1, P_canaliculata_contig2313_11256_1, P_canaliculata_contig5587_18568_1, P_canaliculata_contig4470_16763_1, P_canaliculata_contig6_19247_1, P_canaliculata_contig520_18048_1, P_canaliculata_contig2505_11953_1, P_canaliculata_contig139_5010_1, P_canaliculata_contig147362_5987_1, P_canaliculata_contig40149_15823_1

Subsystem: chitin degradation to ethanol